Ubiquinone biosynthesis in Pygocentrus nattereri

Class: Cofactor biosynthesis. Proteins placed by automatic annotation (unreviewed entries).

Member: 2-methoxy-6-polyprenyl-1,4-benzoquinol methylase (EC 2.1.1.201). Genes: COQ5 (A0A3B4E5N5)
  a 2-methoxy-6-(all-trans-polyprenyl)benzene-1,4-diol + S-adenosyl-L-methionine = a 5-methoxy-2-methyl-3-(all-trans-polyprenyl)benzene-1,4-diol + S-adenosyl-L-homocysteine + H(+) [RHEA:28286]
Member: 3-demethylubiquinol 3-O-methyltransferase (EC 2.1.1.64); polyprenyldihydroxybenzoate methyltransferase (EC 2.1.1.114). Genes: COQ3 (A0A3B4E4M2)
  a 3-demethylubiquinol + S-adenosyl-L-methionine = a ubiquinol + S-adenosyl-L-homocysteine + H(+) [RHEA:44380]
  a 3-demethylubiquinone + S-adenosyl-L-methionine = a ubiquinone + S-adenosyl-L-homocysteine [RHEA:81215]
  a 3,4-dihydroxy-5-(all-trans-polyprenyl)benzoate + S-adenosyl-L-methionine = a 4-hydroxy-3-methoxy-5-(all-trans-polyprenyl)benzoate + S-adenosyl-L-homocysteine + H(+) [RHEA:44452]
Member: 4-hydroxybenzoate polyprenyltransferase (EC 2.5.1.39). Genes: COQ2 (A0A3B4DWW8)
  an all-trans-polyprenyl diphosphate + 4-hydroxybenzoate = a 4-hydroxy-3-(all-trans-polyprenyl)benzoate + diphosphate [RHEA:44504]
  all-trans-decaprenyl diphosphate + 4-hydroxybenzoate = 4-hydroxy-3-(all-trans-decaprenyl)benzoate + diphosphate [RHEA:44564]
  all-trans-nonaprenyl diphosphate + 4-hydroxybenzoate = 4-hydroxy-3-(all-trans-nonaprenyl)benzoate + diphosphate [RHEA:17709]
Member: 3-demethoxyubiquinol 3-hydroxylase (EC 1.14.99.60). Genes: COQ7 (A0A3B4C9B3)
  a 5-methoxy-2-methyl-3-(all-trans-polyprenyl)benzene-1,4-diol + AH2 + O2 = a 3-demethylubiquinol + A + H2O [RHEA:50908]
Member: 4-hydroxy-3-methoxy-5-polyprenylbenzoate decarboxylase (EC 4.1.1.130). Genes: COQ4 (A0A3B4DBS1)
  a 4-hydroxy-3-methoxy-5-(all-trans-polyprenyl)benzoate + H(+) = a 2-methoxy-6-(all-trans-polyprenyl)phenol + CO2 [RHEA:81179]
Member: 2-methoxy-6-polyprenylphenol 4-hydroxylase (EC 1.14.15.46); 4-hydroxy-3-polyprenylbenzoate 5-hydroxylase (EC 1.14.15.45). Genes: COQ6 (A0A3B4E2Q0)
  a 2-methoxy-6-(all-trans-polyprenyl)phenol + 2 reduced [2Fe-2S]-[ferredoxin] + O2 + 2 H(+) = a 2-methoxy-6-(all-trans-polyprenyl)benzene-1,4-diol + 2 oxidized [2Fe-2S]-[ferredoxin] + H2O [RHEA:81183]
  a 4-hydroxy-3-(all-trans-polyprenyl)benzoate + 2 reduced [2Fe-2S]-[ferredoxin] + O2 + 2 H(+) = a 3,4-dihydroxy-5-(all-trans-polyprenyl)benzoate + 2 oxidized [2Fe-2S]-[ferredoxin] + H2O [RHEA:81195]
Other members. Genes: COQ8A (A0A3B4DER9), COQ9 (A0A3B4DUP5)
